Transport, periplasmatic in Vibrio parahaemolyticus PCV08 7 (part 2 of 2)
Subsystem of AGORA2 Vibrio parahaemolyticus PCV08 7, a genome-scale metabolic model of Vibrio parahaemolyticus PCV08 7, version 2.01. It holds 364 reactions.

reaction | equation | compartment | EC | gene rule | PMID
GLYPROtex: Glycylproline diffusion extracellular to periplasm | Glycylproline [extracellular space] <-> Glycylproline [periplasm] | several | - | - | -
GLYPROabcpp: Glycyl-L-proline transport via ABC system, periplasmatic | ATP [cytosol] + Glycylproline [periplasm] + Water [cytosol] -> ADP [cytosol] + Glycylproline [cytosol] + proton [cytosol] + hydrogenphosphate [cytosol] | several | - | - | -
GLYTYRtex: Glycyl-L-tyrosine diffusion extracellular to periplasm | Glycyl-L-tyrosine [extracellular space] <-> Glycyl-L-tyrosine [periplasm] | several | - | - | -
GLYTYRabcpp: Glycyl-L-tyrosine transport via ABC system, periplasmatic | ATP [cytosol] + Glycyl-L-tyrosine [periplasm] + Water [cytosol] -> ADP [cytosol] + Glycyl-L-tyrosine [cytosol] + proton [cytosol] + hydrogenphosphate [cytosol] | several | - | - | -
GLYtex: Glycine diffusion extracellular to periplasm | Glycine [extracellular space] <-> Glycine [periplasm] | several | - | - | -
H2Otex: Water diffusion extracellular to periplasm | Water [extracellular space] <-> Water [periplasm] | several | - | - | -
H2Otpp: H2O Transport via Diffusion, periplasmatic | Water [periplasm] <-> Water [cytosol] | several | - | - | -
HDCAtex: Hexadecanoate (n-C16:0) diffusion extracellular to periplasm | Hexadecanoate (n-C16:0) [extracellular space] <-> Hexadecanoate (n-C16:0) [periplasm] | several | - | - | -
HDCAt2pp: Hexadecanoate transport via proton symport, periplasmatic | proton [periplasm] + Hexadecanoate (n-C16:0) [periplasm] -> proton [cytosol] + Hexadecanoate (n-C16:0) [cytosol] | several | - | - | -
HG2abcpp: Mercury (Hg+2) ABC transporter, periplasmatic | ATP [cytosol] + Water [cytosol] + Hg2+ [cytosol] -> ADP [cytosol] + proton [cytosol] + Hg2+ [periplasm] + hydrogenphosphate [cytosol] | several | - | - | -
HG2tex: Hg2+ diffusion extracellular to periplasm | Hg2+ [extracellular space] <-> Hg2+ [periplasm] | several | - | - | -
HIS_Ltex: L-histidine diffusion extracellular to periplasm | L-histidine [extracellular space] <-> L-histidine [periplasm] | several | - | - | -
HISabcpp: L-histidine transport via ABC system, periplasmatic | ATP [cytosol] + Water [cytosol] + L-histidine [periplasm] -> ADP [cytosol] + proton [cytosol] + L-histidine [cytosol] + hydrogenphosphate [cytosol] | several | 3.6.3.21 | - | -
HISt2rpp: L-histidine reversible transport via proton symport, periplasmatic | proton [periplasm] + L-histidine [periplasm] <-> proton [cytosol] + L-histidine [cytosol] | several | - | - | -
HXANtex: Hypoxanthine diffusion extracellular to periplasm | Hypoxanthine [extracellular space] <-> Hypoxanthine [periplasm] | several | - | - | -
HYXNtipp: Hypoxanthine transport irreversible, periplasmatic | Hypoxanthine [periplasm] -> Hypoxanthine [cytosol] | several | - | - | -
Htex: proton diffusion extracellular to periplasm | proton [extracellular space] <-> proton [periplasm] | several | - | - | -
ILE_Ltex: L-isoleucine diffusion extracellular to periplasm | L-isoleucine [extracellular space] <-> L-isoleucine [periplasm] | several | - | - | -
ILEabcpp: L-isoleucine transport via ABC system, periplasmatic | ATP [cytosol] + Water [cytosol] + L-isoleucine [periplasm] -> ADP [cytosol] + proton [cytosol] + L-isoleucine [cytosol] + hydrogenphosphate [cytosol] | several | - | - | -
ILEt2rpp: L-isoleucine reversible transport via proton symport, periplasmatic | proton [periplasm] + L-isoleucine [periplasm] <-> proton [cytosol] + L-isoleucine [cytosol] | several | - | - | -
ILEt4pp: Transport of L-Isoleucine  via Sodium Symport, periplasmatic | L-isoleucine [periplasm] + Sodium [periplasm] -> L-isoleucine [cytosol] + Sodium [cytosol] | several | - | - | -
INDOLEtex: Indole diffusion extracellular to periplasm | Indole [extracellular space] <-> Indole [periplasm] | several | - | - | -
INDOLEt2rpp: Indole transport via proton symport, reversible, periplasmatic | proton [periplasm] + Indole [periplasm] <-> proton [cytosol] + Indole [cytosol] | several | - | - | -
INStex: Inosine diffusion extracellular to periplasm | Inosine [extracellular space] <-> Inosine [periplasm] | several | - | - | -
INSt2pp: Inosine Transport in via Proton Symport, Reversible, periplasmatic | proton [periplasm] + Inosine [periplasm] <-> proton [cytosol] + Inosine [cytosol] | several | - | - | -
ISNZDtex: Isoniazid diffusion extracellular to periplasm | Isoniazid [extracellular space] <-> Isoniazid [periplasm] | several | - | - | -
ISNZDppp: Isoniazid permease, periplasmatic | Isoniazid [periplasm] <-> Isoniazid [cytosol] | several | - | - | -
Ktex: potassium diffusion extracellular to periplasm | potassium [extracellular space] <-> potassium [periplasm] | several | - | - | -
Kt1rpp: potassium transport via uniport reversible (facilitated diffusion), periplasmatic | potassium [periplasm] <-> potassium [cytosol] | several | - | - | -
Kt3pp: potassium proton antiporter irreversible, periplasmatic | proton [periplasm] + potassium [cytosol] -> proton [cytosol] + potassium [periplasm] | several | - | - | -
LACTLtex: Lactulose diffusion extracellular to periplasm | Lactulose [extracellular space] <-> Lactulose [periplasm] | several | - | - | -
LACTLtpp: Lactulose transport via proton symport, periplasmatic | proton [periplasm] + Lactulose [periplasm] <-> proton [cytosol] + Lactulose [cytosol] | several | - | - | -
LAC_Dtex: D-lactate diffusion extracellular to periplasm | D-lactate [extracellular space] <-> D-lactate [periplasm] | several | - | - | -
D_LACt2pp: D-Lactate Transport via Proton Symport, periplasmatic | proton [periplasm] + D-lactate [periplasm] <-> proton [cytosol] + D-lactate [cytosol] | several | - | - | -
LAC_Ltex: L-lactate diffusion extracellular to periplasm | L-lactate [extracellular space] <-> L-lactate [periplasm] | several | - | - | -
L_LACt2rpp: L-Lactate Reversible Transport via Proton Symport, periplasmatic | proton [periplasm] + L-lactate [periplasm] <-> proton [cytosol] + L-lactate [cytosol] | several | - | - | -
LEU_Ltex: L-leucine diffusion extracellular to periplasm | L-leucine [extracellular space] <-> L-leucine [periplasm] | several | - | - | -
LEUabcpp: L-leucine transport via ABC system, periplasmatic | ATP [cytosol] + Water [cytosol] + L-leucine [periplasm] -> ADP [cytosol] + proton [cytosol] + L-leucine [cytosol] + hydrogenphosphate [cytosol] | several | - | - | -
LEUt2rpp: L-leucine reversible transport via proton symport, periplasmatic | proton [periplasm] + L-leucine [periplasm] <-> proton [cytosol] + L-leucine [cytosol] | several | - | - | -
LEUt4pp: Transport of L-Leucine via Sodium Symport, periplasmatic | L-leucine [periplasm] + Sodium [periplasm] -> L-leucine [cytosol] + Sodium [cytosol] | several | - | - | -
M01989tex: Glycodeoxycholic Acid diffusion extracellular to periplasm | Glycodeoxycholic Acid [extracellular space] <-> Glycodeoxycholic Acid [periplasm] | several | - | - | -
MALTHXtex: Maltohexaose diffusion extracellular to periplasm | Maltohexaose [extracellular space] <-> Maltohexaose [periplasm] | several | - | - | -
MALTHXabcpp: maltohexaose transport via ABC system, periplasmatic | ATP [cytosol] + Water [cytosol] + Maltohexaose [periplasm] -> ADP [cytosol] + proton [cytosol] + Maltohexaose [cytosol] + hydrogenphosphate [cytosol] | several | - | - | -
MALTTRtex: maltotriose diffusion extracellular to periplasm | maltotriose [extracellular space] <-> maltotriose [periplasm] | several | - | - | -
MALTTRabcpp: Maltotriose transport via ABC system, periplasmatic | ATP [cytosol] + Water [cytosol] + maltotriose [periplasm] -> ADP [cytosol] + proton [cytosol] + maltotriose [cytosol] + hydrogenphosphate [cytosol] | several | 3.6.3 | - | -
MALTtex: Maltose diffusion extracellular to periplasm | Maltose [extracellular space] <-> Maltose [periplasm] | several | - | - | -
MALTabcpp: maltose transport via ABC system, periplasmatic | ATP [cytosol] + Water [cytosol] + Maltose [periplasm] -> ADP [cytosol] + proton [cytosol] + Maltose [cytosol] + hydrogenphosphate [cytosol] | several | 3.6.3.19 | - | -
MALTptspp: maltose transport via PEP:Pyr PTS, periplasmatic | Maltose [periplasm] + Phosphoenolpyruvate [cytosol] -> Maltose 6-phosphate [cytosol] + Pyruvate [cytosol] | several | - | - | -
MAL_Ltex: (S)-malate(2-) diffusion extracellular to periplasm | L-malate [extracellular space] <-> L-malate [periplasm] | several | - | - | -
MALt2rpp: L-malate reversible transport via proton symport, periplasmatic | proton [periplasm] + L-malate [periplasm] <-> proton [cytosol] + L-malate [cytosol] | several | - | - | -
MAN6Ptex: D-Mannose 6-phosphate diffusion extracellular to periplasm | D-Mannose 6-phosphate [extracellular space] <-> D-Mannose 6-phosphate [periplasm] | several | - | - | -
MAN6Pt6_2pp: Mannose-6-phosphate transport via phosphate antiport, periplasmatic | D-Mannose 6-phosphate [periplasm] + 2 hydrogenphosphate [cytosol] -> D-Mannose 6-phosphate [cytosol] + 2 hydrogenphosphate [periplasm] | several | - | - | -
MANTRtex: mannotriose (beta-1,4) diffusion extracellular to periplasm | mannotriose (beta-1,4) [extracellular space] <-> mannotriose (beta-1,4) [periplasm] | several | - | - | -
MANTRabcpp: mannotriose transport via ABC transporter, periplasmatic | ATP [cytosol] + Water [cytosol] + mannotriose (beta-1,4) [periplasm] -> ADP [cytosol] + proton [cytosol] + mannotriose (beta-1,4) [cytosol] + hydrogenphosphate [cytosol] | several | - | - | -
MANtex: D-Mannose diffusion extracellular to periplasm | D-Mannose [extracellular space] <-> D-Mannose [periplasm] | several | - | - | -
MANabcpp: mannose transport via ABC transporter, periplasmatic | ATP [cytosol] + Water [cytosol] + D-Mannose [periplasm] -> ADP [cytosol] + proton [cytosol] + D-Mannose [cytosol] + hydrogenphosphate [cytosol] | several | - | - | -
MANptspp: D-mannose transport via PEP:Pyr PTS, periplasmatic | D-Mannose [periplasm] + Phosphoenolpyruvate [cytosol] -> D-Mannose 6-phosphate [cytosol] + Pyruvate [cytosol] | several | - | - | -
MELIBtex: Melibiose diffusion extracellular to periplasm | Melibiose [extracellular space] <-> Melibiose [periplasm] | several | - | - | -
MELIBt2rpp: Melibiose transport in via symport, reversible, periplasmatic | proton [periplasm] + Melibiose [periplasm] <-> proton [cytosol] + Melibiose [cytosol] | several | - | - | -
MEOHtex: methanol diffusion extracellular to periplasm | methanol [extracellular space] <-> methanol [periplasm] | several | - | - | -
MEOHt2pp: Methanol Diffusion, periplasmatic | methanol [periplasm] <-> methanol [cytosol] | several | - | - | -
METALAtex: L-methionyl-L-alanine diffusion extracellular to periplasm | L-methionyl-L-alanine [extracellular space] <-> L-methionyl-L-alanine [periplasm] | several | - | - | -
METALAabcpp: L-methionyl-L-alanine transport via ABC system, periplasmatic | ATP [cytosol] + Water [cytosol] + L-methionyl-L-alanine [periplasm] -> ADP [cytosol] + proton [cytosol] + L-methionyl-L-alanine [cytosol] + hydrogenphosphate [cytosol] | several | - | - | -
METSOX_R_Ltex: L-methionine-R-sulfoxide diffusion extracellular to periplasm | L-methionine-R-sulfoxide [extracellular space] <-> L-methionine-R-sulfoxide [periplasm] | several | - | - | -
METSOX2abcpp: L-methionine R-oxide transport via ABC system, periplasmatic | ATP [cytosol] + Water [cytosol] + L-methionine-R-sulfoxide [periplasm] -> ADP [cytosol] + proton [cytosol] + L-methionine-R-sulfoxide [cytosol] + hydrogenphosphate [cytosol] | several | - | - | -
METSOX_S_Ltex: L-Methionine Sulfoxide diffusion extracellular to periplasm | L-Methionine Sulfoxide [extracellular space] <-> L-Methionine Sulfoxide [periplasm] | several | - | - | -
METSOX1abcpp: L-methionine S-oxide transport via ABC system, periplasmatic | ATP [cytosol] + Water [cytosol] + L-Methionine Sulfoxide [periplasm] -> ADP [cytosol] + proton [cytosol] + L-Methionine Sulfoxide [cytosol] + hydrogenphosphate [cytosol] | several | - | - | -
MET_Dtex: D-Methionine diffusion extracellular to periplasm | D-Methionine [extracellular space] <-> D-Methionine [periplasm] | several | - | - | -
METDabcpp: D-methionine transport via ABC system, periplasmatic | ATP [cytosol] + Water [cytosol] + D-Methionine [periplasm] -> ADP [cytosol] + proton [cytosol] + D-Methionine [cytosol] + hydrogenphosphate [cytosol] | several | - | - | -
MET_Ltex: L-methionine diffusion extracellular to periplasm | L-methionine [extracellular space] <-> L-methionine [periplasm] | several | - | - | -
METabcpp: L-methionine transport via ABC system, periplasmatic | ATP [cytosol] + Water [cytosol] + L-methionine [periplasm] -> ADP [cytosol] + proton [cytosol] + L-methionine [cytosol] + hydrogenphosphate [cytosol] | several | - | - | -
METt2rpp: L-methionine reversible transport via proton symport, periplasmatic | proton [periplasm] + L-methionine [periplasm] <-> proton [cytosol] + L-methionine [cytosol] | several | - | - | -
MG2tex: magnesium diffusion extracellular to periplasm | magnesium [extracellular space] <-> magnesium [periplasm] | several | - | - | -
MG2abcpp: magnesium transport via ABC system, periplasmatic | ATP [cytosol] + Water [cytosol] + magnesium [periplasm] -> ADP [cytosol] + proton [cytosol] + magnesium [cytosol] + hydrogenphosphate [cytosol] | several | - | - | -
MGt5pp: magnesium transport in/out via permease (no H+), periplasmatic | magnesium [cytosol] <-> magnesium [periplasm] | several | - | - | -
MK8tpp: Menaquinone Secretion/ Uptake (Menaquinone 8), periplasmatic | Menaquinone 8 [cytosol] <-> Menaquinone 8 [periplasm] | several | - | - | -
MQN8tex: Menaquinone 8 diffusion extracellular to periplasm | Menaquinone 8 [extracellular space] <-> Menaquinone 8 [periplasm] | several | - | - | -
MN2tex: Mn2+ diffusion extracellular to periplasm | Mn2+ [extracellular space] <-> Mn2+ [periplasm] | several | - | - | -
MNt2pp: manganese transport in via proton symport, periplasmatic | proton [periplasm] + Mn2+ [periplasm] -> proton [cytosol] + Mn2+ [cytosol] | several | - | - | -
MNLtex: D-Mannitol diffusion extracellular to periplasm | D-Mannitol [extracellular space] <-> D-Mannitol [periplasm] | several | - | - | -
MNLptspp: mannitol transport via PEP:Pyr PTS, periplasmatic | D-Mannitol [periplasm] + Phosphoenolpyruvate [cytosol] -> D-Mannitol 1-phosphate [cytosol] + Pyruvate [cytosol] | several | - | - | -
NA1tex: Sodium diffusion extracellular to periplasm | Sodium [extracellular space] <-> Sodium [periplasm] | several | - | - | -
NAt3_1pp: Sodium Proton Antiporter (H:Na Is 1:1), periplasmatic | proton [periplasm] + Sodium [cytosol] <-> proton [cytosol] + Sodium [periplasm] | several | - | - | -
NCHLPHNCLtex: Nitrosochloramphenicol diffusion extracellular to periplasm | Nitrosochloramphenicol [extracellular space] <-> Nitrosochloramphenicol [periplasm] | several | - | - | -
tNCAPpp: Nitrosochloramphenicol transport, reversible, hypothetical reaction, periplasmatic | Nitrosochloramphenicol [periplasm] <-> Nitrosochloramphenicol [cytosol] | several | - | - | -
NH4tbpp: Transport of Ammonium ion, periplasmatic | Ammonium [periplasm] <-> Ammonium [cytosol] | several | - | - | -
NH4tex: Ammonium diffusion extracellular to periplasm | Ammonium [extracellular space] <-> Ammonium [periplasm] | several | - | - | -
NMNtex: NMN diffusion extracellular to periplasm | NMN [extracellular space] <-> NMN [periplasm] | several | - | - | -
NMNPpp: NMN permease, periplasmatic | NMN [periplasm] -> NMN [cytosol] | several | - | - | -
NO2tex: Nitrite diffusion extracellular to periplasm | Nitrite [extracellular space] <-> Nitrite [periplasm] | several | - | - | -
NO3tex: Nitrate diffusion extracellular to periplasm | Nitrate [extracellular space] <-> Nitrate [periplasm] | several | - | - | -
NO3abcpp: nitrate transport via ABC system, periplasmatic | ATP [cytosol] + Water [cytosol] + Nitrate [periplasm] -> ADP [cytosol] + proton [cytosol] + Nitrate [cytosol] + hydrogenphosphate [cytosol] | several | 3.6.3.26 | - | -
NZPtex: Nitrazepam, Benzalin, Neozepam diffusion extracellular to periplasm | Nitrazepam, Benzalin, Neozepam [extracellular space] <-> Nitrazepam, Benzalin, Neozepam [periplasm] | several | - | - | -
tNZPpp: Nitrazepam transport, reversible, hypothetical reaction, periplasmatic | Nitrazepam, Benzalin, Neozepam [periplasm] <-> Nitrazepam, Benzalin, Neozepam [cytosol] | several | - | - | -
O2t5ipp: O2 transport in via diffusion, periplasmatic | O2 [periplasm] -> O2 [cytosol] | several | - | - | -
O2tex: O2 diffusion extracellular to periplasm | O2 [extracellular space] <-> O2 [periplasm] | several | - | - | -
OCDCAtex: octadecanoate (n-C18:0) diffusion extracellular to periplasm | octadecanoate (n-C18:0) [extracellular space] <-> octadecanoate (n-C18:0) [periplasm] | several | - | - | -
OCDCAt2pp: Octadecanoate transport via proton symport, periplasmatic | proton [periplasm] + octadecanoate (n-C18:0) [periplasm] -> proton [cytosol] + octadecanoate (n-C18:0) [cytosol] | several | - | - | -
ORNtex: Ornithine diffusion extracellular to periplasm | Ornithine [extracellular space] <-> Ornithine [periplasm] | several | - | - | -
ORNabcpp: ornithine transport via ABC system, periplasmatic | ATP [cytosol] + Water [cytosol] + Ornithine [periplasm] -> ADP [cytosol] + proton [cytosol] + Ornithine [cytosol] + hydrogenphosphate [cytosol] | several | 3.6.3.21 | - | -
PTRCORNt7pp: putrescine/ornithine antiporter, periplasmatic | Ornithine [cytosol] + Putrescine [periplasm] <-> Ornithine [periplasm] + Putrescine [cytosol] | several | - | - | -
PBtex: Lead diffusion extracellular to periplasm | Lead [extracellular space] <-> Lead [periplasm] | several | - | - | -
PBtpp: Lead (Pb+2) ABC transporter, periplasmatic | ATP [cytosol] + Water [cytosol] + Lead [cytosol] -> ADP [cytosol] + proton [cytosol] + Lead [periplasm] + hydrogenphosphate [cytosol] | several | - | - | -
PCRESOLtex: p-Cresol diffusion extracellular to periplasm | p-Cresol [extracellular space] <-> p-Cresol [periplasm] | several | - | - | -
PCRESOLt2rpp: p-cresol transport via proton symport, periplasmatic | proton [periplasm] + p-Cresol [periplasm] <-> proton [cytosol] + p-Cresol [cytosol] | several | - | - | -
PHEMEtex: Protoheme diffusion extracellular to periplasm | Protoheme [extracellular space] <-> Protoheme [periplasm] | several | - | - | -
HEMEtipp: Heme transport via ABC system, periplasmatic | ATP [cytosol] + Water [cytosol] + Protoheme [periplasm] -> ADP [cytosol] + proton [cytosol] + Protoheme [cytosol] + hydrogenphosphate [cytosol] | several | - | - | -
PHE_Ltex: L-phenylalanine diffusion extracellular to periplasm | L-phenylalanine [extracellular space] <-> L-phenylalanine [periplasm] | several | - | - | -
PHEt2rpp: L-phenylalanine reversible transport via proton symport, periplasmatic | proton [periplasm] + L-phenylalanine [periplasm] <-> proton [cytosol] + L-phenylalanine [cytosol] | several | - | - | -
PIMEtex: Pimelate diffusion extracellular to periplasm | Pimelate [extracellular space] <-> Pimelate [periplasm] | several | - | - | -
PIMEtrpp: pimelate transport via diffusion, reversible, periplasmatic | Pimelate [periplasm] <-> Pimelate [cytosol] | several | - | - | -
PIabcpp: phosphate transport via ABC system, periplasmatic | ATP [cytosol] + Water [cytosol] + hydrogenphosphate [periplasm] -> ADP [cytosol] + proton [cytosol] + 2 hydrogenphosphate [cytosol] | several | - | - | -
PIt6bipp: PIt6b irreversible, periplasmatic | proton [periplasm] + hydrogenphosphate [periplasm] -> proton [cytosol] + hydrogenphosphate [cytosol] | several | - | - | -
PIt7irpp: PIt7ir, periplasmatic | 3 Sodium [periplasm] + hydrogenphosphate [periplasm] -> 3 Sodium [cytosol] + hydrogenphosphate [cytosol] | several | - | - | -
PItex: hydrogenphosphate diffusion extracellular to periplasm | hydrogenphosphate [extracellular space] <-> hydrogenphosphate [periplasm] | several | - | - | -
PNTO_Rtex: (R)-Pantothenate diffusion extracellular to periplasm | (R)-Pantothenate [extracellular space] <-> (R)-Pantothenate [periplasm] | several | - | - | -
PNTOt4pp: Pantothenate sodium symporter, periplasmatic | Sodium [periplasm] + (R)-Pantothenate [periplasm] -> Sodium [cytosol] + (R)-Pantothenate [cytosol] | several | - | - | -
PPAt2rpp: Propionate transport via proton symport reversible, periplasmatic | proton [cytosol] + Propionate [cytosol] <-> proton [periplasm] + Propionate [periplasm] | several | - | - | -
PPAtex: propionate diffusion extracellular to periplasm | Propionate [extracellular space] <-> Propionate [periplasm] | several | - | - | -
PPItepp: Diphosphate exporter, periplasmatic | Diphosphate [cytosol] -> Diphosphate [periplasm] | several | - | - | -
PPItex: Diphosphate diffusion extracellular to periplasm | Diphosphate [extracellular space] <-> Diphosphate [periplasm] | several | - | - | -
PPPNtex: Phenylpropanoate diffusion extracellular to periplasm | Phenylpropanoate [extracellular space] <-> Phenylpropanoate [periplasm] | several | - | - | -
PPPNt2rpp: 3-phenylpropionate transport via proton symport, reversible, periplasmatic | proton [periplasm] + Phenylpropanoate [periplasm] <-> proton [cytosol] + Phenylpropanoate [cytosol] | several | - | - | -
PRO_Ltex: L-proline diffusion extracellular to periplasm | L-proline [extracellular space] <-> L-proline [periplasm] | several | - | - | -
PROabcpp: L-proline transport via ABC system, periplasmatic | ATP [cytosol] + Water [cytosol] + L-proline [periplasm] -> ADP [cytosol] + proton [cytosol] + hydrogenphosphate [cytosol] + L-proline [cytosol] | several | - | - | -
PROt2rpp: L-Proline Reversible Transport via Proton Symport, periplasmatic | proton [periplasm] + L-proline [periplasm] <-> proton [cytosol] + L-proline [cytosol] | several | - | - | -
PROt4pp: Na+/Proline-L Symporter, periplasmatic | Sodium [periplasm] + L-proline [periplasm] -> Sodium [cytosol] + L-proline [cytosol] | several | - | - | -
PTRCtex: Putrescine diffusion extracellular to periplasm | Putrescine [extracellular space] <-> Putrescine [periplasm] | several | - | - | -
PTRCabcpp: Putrescine-ABC transport, periplasmatic | ATP [cytosol] + Water [cytosol] + Putrescine [periplasm] -> ADP [cytosol] + proton [cytosol] + hydrogenphosphate [cytosol] + Putrescine [cytosol] | several | 3.6.3.31 | - | -
PTRCt2pp: putrescine transport in via proton symport, periplasmatic | proton [periplasm] + Putrescine [periplasm] -> proton [cytosol] + Putrescine [cytosol] | several | - | - | -
R406tex: R406 diffusion extracellular to periplasm | R406 [extracellular space] <-> R406 [periplasm] | several | - | - | -
R788tex: R788 (Fostamatinib) diffusion extracellular to periplasm | R788 (Fostamatinib) [extracellular space] <-> R788 (Fostamatinib) [periplasm] | several | - | - | -
RIBFLVtex: Riboflavin diffusion extracellular to periplasm | Riboflavin [extracellular space] <-> Riboflavin [periplasm] | several | - | - | -
RIBFLVt4pp: Riboflavin transport in via sodium symport reversible, periplasmatic | Sodium [periplasm] + Riboflavin [periplasm] <-> Sodium [cytosol] + Riboflavin [cytosol] | several | - | - | -
RIB_Dtex: D-ribose diffusion extracellular to periplasm | D-ribose [extracellular space] <-> D-ribose [periplasm] | several | - | - | -
RIBabcpp: D-ribose transport via ABC system, periplasmatic | ATP [cytosol] + Water [cytosol] + D-ribose [periplasm] -> ADP [cytosol] + proton [cytosol] + hydrogenphosphate [cytosol] + D-ribose [cytosol] | several | 3.6.3.17 | - | -
RIBABCtepp: D-ribose transport out via ABC system, periplasmatic | ATP [cytosol] + Water [cytosol] + D-ribose [cytosol] -> ADP [cytosol] + proton [cytosol] + hydrogenphosphate [cytosol] + D-ribose [periplasm] | several | - | - | -
SALCNtex: Salicin diffusion extracellular to periplasm | Salicin [extracellular space] <-> Salicin [periplasm] | several | - | - | -
SALCptspp: salicin transport via PEP:Pyr PTS, periplasmatic | Phosphoenolpyruvate [cytosol] + Salicin [periplasm] -> Pyruvate [cytosol] + Salicin 6-phosphate [cytosol] | several | - | - | -
SBT_Dtex: D-glucitol diffusion extracellular to periplasm | D-glucitol [extracellular space] <-> D-glucitol [periplasm] | several | - | - | -
SBTptspp: D sorbitol transport via PEPPyr PTS, periplasmatic | Phosphoenolpyruvate [cytosol] + D-glucitol [periplasm] -> Pyruvate [cytosol] + D-Sorbitol 6-phosphate [cytosol] | several | - | - | -
SER_Ltex: L-serine diffusion extracellular to periplasm | L-serine [extracellular space] <-> L-serine [periplasm] | several | - | - | -
r2471pp: Major Facilitator (Mfs) Tcdb:2.A.18.8.1, periplasmatic | proton [periplasm] + L-serine [periplasm] -> proton [cytosol] + L-serine [cytosol] | several | - | - | -
r2526pp: Major Facilitator (Mfs) Tcdb:2.A.1.44.1, periplasmatic | L-serine [periplasm] <-> L-serine [cytosol] | several | - | - | -
SHEMEtex: Siroheme diffusion extracellular to periplasm | Siroheme [extracellular space] <-> Siroheme [periplasm] | several | - | - | -
SHEMEabcpp: Siroheme transport via ABC system, periplasmatic | ATP [cytosol] + Water [cytosol] + Siroheme [periplasm] -> ADP [cytosol] + proton [cytosol] + hydrogenphosphate [cytosol] + Siroheme [cytosol] | several | - | - | -
SO4tex: sulfate diffusion extracellular to periplasm | sulfate [extracellular space] <-> sulfate [periplasm] | several | - | - | -
SO4t2pp: sulfate transport in via proton symport, periplasmatic | proton [periplasm] + sulfate [periplasm] <-> proton [cytosol] + sulfate [cytosol] | several | - | - | -
SULabcpp: sulfate transport via ABC system, periplasmatic | ATP [cytosol] + Water [cytosol] + sulfate [periplasm] -> ADP [cytosol] + proton [cytosol] + hydrogenphosphate [cytosol] + sulfate [cytosol] | several | 3.6.3.25 | - | -
SPMDtex: Spermidine diffusion extracellular to periplasm | Spermidine [extracellular space] <-> Spermidine [periplasm] | several | - | - | -
SPMDabcpp: spermidine transport via ABC system, periplasmatic | ATP [cytosol] + Water [cytosol] + Spermidine [periplasm] -> ADP [cytosol] + proton [cytosol] + hydrogenphosphate [cytosol] + Spermidine [cytosol] | several | 3.6.3.31 | - | -
SUCCtex: Succinate diffusion extracellular to periplasm | Succinate [extracellular space] <-> Succinate [periplasm] | several | - | - | -
SUCCt2_3pp: Succintate transport via proton symport (3 H), periplasmatic | 3 proton [periplasm] + Succinate [periplasm] -> 3 proton [cytosol] + Succinate [cytosol] | several | - | - | -
SUCCt2rpp: succinate transport via proton symport, periplasmatic | proton [periplasm] + Succinate [periplasm] <-> proton [cytosol] + Succinate [cytosol] | several | - | - | -
SUCRtex: Sucrose diffusion extracellular to periplasm | Sucrose [extracellular space] <-> Sucrose [periplasm] | several | - | - | -
SUCptspp: sucrose transport via PEP:Pyr PTS, periplasmatic | Phosphoenolpyruvate [cytosol] + Sucrose [periplasm] -> Pyruvate [cytosol] + Sucrose 6-phosphate [cytosol] | several | - | - | -
TAURtex: Taurine diffusion extracellular to periplasm | Taurine [extracellular space] <-> Taurine [periplasm] | several | - | - | -
TCHOLAtex: Taurocholate diffusion extracellular to periplasm | taurocholate [extracellular space] <-> taurocholate [periplasm] | several | - | - | -
TDCHOLAtex: taurochenodeoxycholate diffusion extracellular to periplasm | taurochenodeoxycholate [extracellular space] <-> taurochenodeoxycholate [periplasm] | several | - | - | -
TDECHOLAtex: Taurodeoxycholic acid diffusion extracellular to periplasm | Taurodeoxycholic acid [extracellular space] <-> Taurodeoxycholic acid [periplasm] | several | - | - | -
THMtex: Thiamin diffusion extracellular to periplasm | Thiamin [extracellular space] <-> Thiamin [periplasm] | several | - | - | -
THMabcpp: thiamine transport via ABC system, periplasmatic | ATP [cytosol] + Water [cytosol] + Thiamin [periplasm] -> ADP [cytosol] + proton [cytosol] + hydrogenphosphate [cytosol] + Thiamin [cytosol] | several | - | - | -
THYMDtex: Thymidine diffusion extracellular to periplasm | Thymidine [extracellular space] <-> Thymidine [periplasm] | several | - | - | -
THMDt2rpp: Thymidine Transport in via Proton Symport Reversible, periplasmatic | proton [periplasm] + Thymidine [periplasm] <-> proton [cytosol] + Thymidine [cytosol] | several | - | - | -
TMAOtex: Trimethylamine N-oxide diffusion extracellular to periplasm | Trimethylamine N-oxide [extracellular space] <-> Trimethylamine N-oxide [periplasm] | several | - | - | -
TMAtex: trimethylamine diffusion extracellular to periplasm | trimethylamine [extracellular space] <-> trimethylamine [periplasm] | several | - | - | -
TREtex: Trehalose diffusion extracellular to periplasm | Trehalose [extracellular space] <-> Trehalose [periplasm] | several | - | - | -
TREptspp: trehalose transport via PEP:Pyr PTS, periplasmatic | Phosphoenolpyruvate [cytosol] + Trehalose [periplasm] -> Pyruvate [cytosol] + alpha,alpha-Trehalose 6-phosphate [cytosol] | several | 2.7.1.69 | - | -
TRP_Ltex: L-tryptophan diffusion extracellular to periplasm | L-tryptophan [extracellular space] <-> L-tryptophan [periplasm] | several | - | - | -
TRPt2rpp: L-tryptophan reversible transport via proton symport, periplasmatic | proton [periplasm] + L-tryptophan [periplasm] <-> proton [cytosol] + L-tryptophan [cytosol] | several | - | - | -
TTDCAtex: tetradecanoate (n-C14:0) diffusion extracellular to periplasm | tetradecanoate (n-C14:0) [extracellular space] <-> tetradecanoate (n-C14:0) [periplasm] | several | - | - | -
TTDCAt2pp: Tetradecanoate transport via proton symport, periplasmatic | proton [periplasm] + tetradecanoate (n-C14:0) [periplasm] -> proton [cytosol] + tetradecanoate (n-C14:0) [cytosol] | several | - | - | -
TYR_Ltex: L-tyrosine diffusion extracellular to periplasm | L-tyrosine [extracellular space] <-> L-tyrosine [periplasm] | several | - | - | -
TYRt2rpp: L-tyrosine reversible transport via proton symport, periplasmatic | proton [periplasm] + L-tyrosine [periplasm] <-> proton [cytosol] + L-tyrosine [cytosol] | several | - | - | -
URAtex: uracil diffusion extracellular to periplasm | uracil [extracellular space] <-> uracil [periplasm] | several | - | - | -
URAt2pp: uracil transport in via proton symport, periplasmatic | proton [periplasm] + uracil [periplasm] -> proton [cytosol] + uracil [cytosol] | several | - | - | -
URItex: Uridine diffusion extracellular to periplasm | Uridine [extracellular space] <-> Uridine [periplasm] | several | - | - | -
URIt2rpp: Uridine Transport in via Proton Symport Reversible, periplasmatic | proton [periplasm] + Uridine [periplasm] <-> proton [cytosol] + Uridine [cytosol] | several | - | - | -
VAL_Ltex: L-valine diffusion extracellular to periplasm | L-valine [extracellular space] <-> L-valine [periplasm] | several | - | - | -
VALabcpp: L-valine transport via ABC system, periplasmatic | ATP [cytosol] + Water [cytosol] + L-valine [periplasm] -> ADP [cytosol] + proton [cytosol] + hydrogenphosphate [cytosol] + L-valine [cytosol] | several | - | - | -
VALt2rpp: L-valine reversible transport via proton symport, periplasmatic | proton [periplasm] + L-valine [periplasm] <-> proton [cytosol] + L-valine [cytosol] | several | - | - | -
VALt4pp: L-Valine Transport in via Sodium Symport, periplasmatic | Sodium [periplasm] + L-valine [periplasm] -> Sodium [cytosol] + L-valine [cytosol] | several | - | - | -
XANtex: Xanthine diffusion extracellular to periplasm | Xanthine [extracellular space] <-> Xanthine [periplasm] | several | - | - | -
XANt2pp: xanthine transport in via proton symport, periplasmatic | proton [periplasm] + Xanthine [periplasm] -> proton [cytosol] + Xanthine [cytosol] | several | - | - | -
ZN2tex: Zinc diffusion extracellular to periplasm | Zinc [extracellular space] <-> Zinc [periplasm] | several | - | - | -
ZNabcpp: zinc transport via ABC system, periplasmatic | ATP [cytosol] + Water [cytosol] + Zinc [periplasm] -> ADP [cytosol] + proton [cytosol] + hydrogenphosphate [cytosol] + Zinc [cytosol] | several | 3.6.3.5 | - | -